# Lipid metabolism > fatty acid biosynthesis > citrate shuttle > MPC pyruvate carrier complex > component MPC2

Organism: Musa acuminata
Source: MapMan bin assignment (PLAZA 5.0)

Genes assigned to this bin (2):
- Ma11_g00160
- Ma08_g15490

Identifier: 5.1.1.5.2
Parent bin: Lipid metabolism > fatty acid biosynthesis > citrate shuttle > MPC pyruvate carrier complex
